# Vesicle trafficking > anterograde trafficking > Coat protein II (COPII) coatomer machinery > coat protein complex > Sec23/24 cargo adaptor subcomplex > component Sec23

Organism: Chenopodium quinoa
Source: MapMan bin assignment (MapMan store resource 546)

Genes assigned to this bin (6):
- aur62038011-ra
- aur62029455-ra
- aur62026334-ra
- aur62006285-ra
- aur62014522-ra
- aur62003375-ra

Identifier: 22.1.1.1.3.1
Parent bin: Vesicle trafficking > anterograde trafficking > Coat protein II (COPII) coatomer machinery > coat protein complex > Sec23/24 cargo adaptor subcomplex
